Organism: Asparagus officinalis
Source: MapMan bin assignment (PLAZA 5.0)

A-class (16):
evm.TU.AsparagusV1_01.2179.V1.1, evm.TU.AsparagusV1_01.287.V1.1, evm.TU.AsparagusV1_08.47.V1.1, evm.TU.AsparagusV1_02.556.V1.1, evm.TU.AsparagusV1_02.1559.V1.1, evm.TU.AsparagusV1_05.2871.V1.1, evm.TU.AsparagusV1_01.3466.V1.1, evm.TU.AsparagusV1_06.1247.V1.1, evm.TU.AsparagusV1_09.385.V1.1, evm.TU.AsparagusV1_06.1072.V1.1, evm.TU.AsparagusV1_03.1852.V1.1, evm.TU.AsparagusV1_05.963.V1.1, evm.TU.AsparagusV1_05.2996.V1.1, evm.TU.AsparagusV1_02.75.V1.1, evm.TU.AsparagusV1_08.3595.V1.1, evm.TU.AsparagusV1_01.225.V1.1

B-class (4):
evm.TU.AsparagusV1_01.1396.V1.1, evm.TU.AsparagusV1_01.485.V1.1, evm.TU.AsparagusV1_05.2170.V1.1, evm.TU.AsparagusV1_06.1341.V1.1

C-class (3):
evm.TU.AsparagusV1_10.1192.V1.1, evm.TU.AsparagusV1_04.306.V1.1, evm.TU.AsparagusV1_02.637.V1.1

D-class (4):
evm.TU.AsparagusV1_08.282.V1.1, evm.TU.AsparagusV1_08.283.V1.1, evm.TU.AsparagusV1_01.313.V1.1, evm.TU.AsparagusV1_04.2798.V1.1

E-class (3):
evm.TU.AsparagusV1_02.184.V1.1, evm.TU.AsparagusV1_07.271.V1.1, evm.TU.AsparagusV1_08.3495.V1.1

F-class (4):
evm.TU.AsparagusV1_10.1572.V1.1 evm.TU.AsparagusV1_04.559.V1.1 evm.TU.AsparagusV1_07.3160.V1.1 evm.TU.AsparagusV1_10.1782.V1.1

G-class (3):
evm.TU.AsparagusV1_08.548.V1.1, evm.TU.AsparagusV1_01.661.V1.1, evm.TU.AsparagusV1_Unassigned.839.V1.1

H-class (3):
evm.TU.AsparagusV1_03.1796.V1.1 evm.TU.AsparagusV1_07.3582.V1.1 evm.TU.AsparagusV1_08.177.V1.1

MapMan bin: Vesicle trafficking > post-Golgi trafficking > vesicle tethering > RAB-GTPase activities
Identifier: 22.3.4.1
Parent bin: Vesicle trafficking > post-Golgi trafficking > vesicle tethering
Child terms with annotated genes: Vesicle trafficking > post-Golgi trafficking > vesicle tethering > RAB-GTPase activities > A-class RAB GTPase (16); Vesicle trafficking > post-Golgi trafficking > vesicle tethering > RAB-GTPase activities > B-class RAB GTPase (4); Vesicle trafficking > post-Golgi trafficking > vesicle tethering > RAB-GTPase activities > C-class RAB GTPase (3); Vesicle trafficking > post-Golgi trafficking > vesicle tethering > RAB-GTPase activities > D-class RAB GTPase (4); Vesicle trafficking > post-Golgi trafficking > vesicle tethering > RAB-GTPase activities > E-class RAB GTPase (3); Vesicle trafficking > post-Golgi trafficking > vesicle tethering > RAB-GTPase activities > F-class RAB GTPase (4); Vesicle trafficking > post-Golgi trafficking > vesicle tethering > RAB-GTPase activities > G-class RAB GTPase (3); Vesicle trafficking > post-Golgi trafficking > vesicle tethering > RAB-GTPase activities > H-class RAB GTPase (3)
